Arsenic uptake and detoxification

Organism: Pinus taeda
Source: Plant Reactome R-PTA-9618218; GO: arsenate ion transmembrane transport (GO:1901684)

Inferred computationally, by protein orthology, from the curated rice pathway; names of forms and residue numbers follow that pathway's proteins.

Parent pathway: Response to heavy metals

Steps (the source gives no order; links and order are inferred where one step's product is used by another), forming a cycle whose starting point here is arbitrary:

Reaction 1: Arsenite export Lsi2
Equation: arsenite(3-) [cytosol] => arsenite(3-) [extracellular region]
Catalyst: Homologues of Lsi2 [plasma membrane], arsenite transmembrane transporter activity
Where:
  Homologues of Lsi2 = any of PITA_000080428-RA, PITA_000096276-RA, PITA_000024814-RA
Followed by: step 2, step 3

Reaction 2: Arsenite import by aquaporins
Equation: arsenite(3-) [extracellular region] => arsenite(3-) [cytosol]
Catalyst: Aquaporins [plasma membrane], arsenite transmembrane transporter activity
Where:
  Aquaporins = any of Homologues of Lsi1, Homologues of NIP3;1, Homologues of NIP3;2
  Homologues of Lsi1 = any of PITA_000084172-RA, PITA_000016075-RA, PITA_000071951-RA, PITA_000073896-RA, PITA_000083237-RA, PITA_000062758-RA, PITA_000086617-RA, PITA_000088990-RA, PITA_000010340-RA, PITA_000070706-RA, PITA_000028711-RA, PITA_000056440-RA, PITA_000047588-RA, PITA_000090380-RA, PITA_000067600-RA, PITA_000093271-RA, PITA_000096299-RA, PITA_000067918-RA, PITA_000092069-RA, PITA_000010339-RA, PITA_000070994-RA, PITA_000088725-RA
  Homologues of NIP3;1 = any of PITA_000026555-RA, PITA_000006677-RA, PITA_000054194-RA
  Homologues of NIP3;2 = any of PITA_000012256-RA, PITA_000049334-RA, PITA_000041543-RA, PITA_000033831-RA, PITA_000008857-RA, PITA_000077885-RA, PITA_000070572-RA, PITA_000092951-RA, PITA_000053896-RA, PITA_000011731-RA, PITA_000081352-RA, PITA_000087389-RA, PITA_000076152-RA, PITA_000011733-RA, PITA_000091471-RA, PITA_000012572-RA, PITA_000008856-RA, PITA_000027980-RA, PITA_000011728-RA, PITA_000094521-RA, PITA_000085547-RA, PITA_000092962-RA, PITA_000000974-RA, PITA_000084424-RA, PITA_000018648-RA, PITA_000012254-RA, PITA_000011727-RA, PITA_000094046-RA, PITA_000085645-RA, PITA_000078785-RA, PITA_000089211-RA, PITA_000069815-RA
Followed by: step 1

Reaction 3: Arsenite import by NRAMP1
Equation: arsenite(3-) [extracellular region] => arsenite(3-) [cytosol]
Catalyst: Homologues of NRAMP1 [plasma membrane], arsenite transmembrane transporter activity
Where:
  Homologues of NRAMP1 = any of PITA_000006851-RA, PITA_000026495-RA, PITA_000055464-RA, PITA_000060209-RA, PITA_000079217-RA, PITA_000008720-RA, PITA_000075058-RA, PITA_000051423-RA, PITA_000008725-RA, PITA_000008724-RA, PITA_000089861-RA, PITA_000058033-RA, PITA_000006858-RA, PITA_000012248-RA, PITA_000053262-RA
Followed by: step 1

Reaction 4: Arsenate import by PT8
Equation: arsenate [extracellular region] => arsenate [cytosol]
Catalyst: Homologues of PT8 [plasma membrane], arsenate ion transmembrane transporter activity
Where:
  arsenate = arsenic acid
  Homologues of PT8 = any of PITA_000045954-RA, PITA_000010109-RA, PITA_000039812-RA, PITA_000060429-RA, PITA_000032037-RA, PITA_000088429-RA, PITA_000010107-RA, PITA_000082457-RA, PITA_000085201-RA, PITA_000015139-RA, PITA_000010108-RA, PITA_000038525-RA, PITA_000070644-RA, PITA_000070940-RA, PITA_000057365-RA, PITA_000074631-RA, PITA_000000916-RA, PITA_000015135-RA, PITA_000067857-RA, PITA_000020370-RA, PITA_000092176-RA, PITA_000093210-RA, PITA_000022943-RA, PITA_000027780-RA, PITA_000020366-RA, PITA_000045786-RA, PITA_000049973-RA, PITA_000061812-RA, PITA_000096157-RA, PITA_000040299-RA, PITA_000050657-RA, PITA_000040300-RA

Reaction 5: Arsenate import by PT1
Equation: arsenate [extracellular region] => arsenate [cytosol]
Catalyst: Homologues of PT8 [plasma membrane], arsenate ion transmembrane transporter activity

Reaction 6: DMAA import
Equation: DMAA [extracellular region] => DMAA [cytosol]
Catalyst: Homologues of Lsi1 [plasma membrane], obsolete inorganic molecular entity transmembrane transporter activity
Where:
  DMAA = dimethylarsinic acid

Reaction 7: MMAA import
Equation: MMAA [extracellular region] => MMAA [cytosol]
Where:
  MMAA = methylarsonic acid

Reaction 8: Arsenate import by PT4
Equation: arsenate [extracellular region] => arsenate [cytosol]
Catalyst: Homologues of PT8 [plasma membrane], arsenate ion transmembrane transporter activity

Participating genes (107): PITA_000000916-RA, PITA_000000974-RA, PITA_000006677-RA, PITA_000006851-RA, PITA_000006858-RA, PITA_000008720-RA, PITA_000008724-RA, PITA_000008725-RA, PITA_000008856-RA, PITA_000008857-RA, PITA_000010107-RA, PITA_000010108-RA, PITA_000010109-RA, PITA_000010339-RA, PITA_000010340-RA, PITA_000011727-RA, PITA_000011728-RA, PITA_000011731-RA, PITA_000011733-RA, PITA_000012248-RA, PITA_000012254-RA, PITA_000012256-RA, PITA_000012572-RA, PITA_000015135-RA, PITA_000015139-RA, PITA_000016075-RA, PITA_000018648-RA, PITA_000020366-RA, PITA_000020370-RA, PITA_000022943-RA, PITA_000024814-RA, PITA_000026495-RA, PITA_000026555-RA, PITA_000027780-RA, PITA_000027980-RA, PITA_000028711-RA, PITA_000032037-RA, PITA_000033831-RA, PITA_000038525-RA, PITA_000039812-RA, PITA_000040299-RA, PITA_000040300-RA, PITA_000041543-RA, PITA_000045786-RA, PITA_000045954-RA, PITA_000047588-RA, PITA_000049334-RA, PITA_000049973-RA, PITA_000050657-RA, PITA_000051423-RA, PITA_000053262-RA, PITA_000053896-RA, PITA_000054194-RA, PITA_000055464-RA, PITA_000056440-RA, PITA_000057365-RA, PITA_000058033-RA, PITA_000060209-RA, PITA_000060429-RA, PITA_000061812-RA, PITA_000062758-RA, PITA_000067600-RA, PITA_000067857-RA, PITA_000067918-RA, PITA_000069815-RA, PITA_000070572-RA, PITA_000070644-RA, PITA_000070706-RA, PITA_000070940-RA, PITA_000070994-RA, PITA_000071951-RA, PITA_000073896-RA, PITA_000074631-RA, PITA_000075058-RA, PITA_000076152-RA, PITA_000077885-RA, PITA_000078785-RA, PITA_000079217-RA, PITA_000080428-RA, PITA_000081352-RA, PITA_000082457-RA, PITA_000083237-RA, PITA_000084172-RA, PITA_000084424-RA, PITA_000085201-RA, PITA_000085547-RA, PITA_000085645-RA, PITA_000086617-RA, PITA_000087389-RA, PITA_000088429-RA, PITA_000088725-RA, PITA_000088990-RA, PITA_000089211-RA, PITA_000089861-RA, PITA_000090380-RA, PITA_000091471-RA, PITA_000092069-RA, PITA_000092176-RA, PITA_000092951-RA, PITA_000092962-RA, PITA_000093210-RA, PITA_000093271-RA, PITA_000094046-RA, PITA_000094521-RA, PITA_000096157-RA, PITA_000096276-RA, PITA_000096299-RA